UDP-N-acetyl-alpha-D-glucosamine biosynthesis in Paeniglutamicibacter gangotriensis Lz1y

Class: Nucleotide-sugar biosynthesis. Proteins placed by automatic annotation (unreviewed entries).

Sub-pathway: UDP-N-acetyl-alpha-D-glucosamine from N-acetyl-alpha-D-glucosamine 1-phosphate
Step 1 of 1: UDP-N-acetylglucosamine diphosphorylase (EC 2.7.7.23); glucosamine-1-phosphate N-acetyltransferase (EC 2.3.1.157). Genes: gcaD (ADIAG_01362, M7NC32)
  N-acetyl-alpha-D-glucosamine 1-phosphate + UTP + H(+) = UDP-N-acetyl-alpha-D-glucosamine + diphosphate [RHEA:13509]
  alpha-D-glucosamine 1-phosphate + acetyl-CoA = N-acetyl-alpha-D-glucosamine 1-phosphate + CoA + H(+) [RHEA:13725]
